Organism: Eucalyptus grandis. PlantSEED functional roles with their genes and reactions; genes were assigned by protein similarity to curated Arabidopsis enzymes.

Acetyl-CoA acetyltransferase (EC 2.3.1.9)
  genes: Eucgr.K03601.1, Eucgr.H00090.1, Eucgr.L01056.1, Eucgr.L00148.1, Eucgr.H00849.1
  2 Acetyl-CoA <=> CoA + Acetoacetyl-CoA
Hydroxymethylglutaryl-CoA synthase (EC 2.3.3.10)
  genes: Eucgr.D01931.1
  H2O + Acetyl-CoA + Acetoacetyl-CoA => CoA + H+ + HMG-CoA
Hydroxymethylglutaryl-CoA reductase (EC 1.1.1.34)
  genes: Eucgr.I02200.1, Eucgr.F01818.1, Eucgr.F03606.1, Eucgr.I01544.1, Eucgr.H05007.1, Eucgr.H05009.1, Eucgr.H05008.1
  2 NADP + CoA + Mevalonic acid <=> 2 NADPH + 2 H+ + HMG-CoA
Mevalonate kinase (EC 2.7.1.36)
  genes: Eucgr.B01993.1
  ATP + Mevalonic acid <=> ADP + H+ + 5-phosphomevalonate
Phosphomevalonate kinase (EC 2.7.4.2)
  genes: Eucgr.E01312.1
  ATP + H+ + 5-phosphomevalonate <=> ADP + 5-diphosphomevalonate
Diphosphomevalonate decarboxylase (EC 4.1.1.33)
  genes: Eucgr.J00991.1, Eucgr.G02693.1
  ATP + 5-diphosphomevalonate => ADP + Phosphate + CO2 + H+ + Isopentenyldiphosphate
Isopentenyl-diphosphate delta-isomerase (EC 5.3.3.2)
  genes: Eucgr.H01393.1, Eucgr.A01783.1
  Isopentenyldiphosphate <=> DMAPP

PlantSEED subsystem: Isoprenoid biosynthesis, mevalonate branch.
Class: Cofactors
MetaCyc pathways covered: mevalonate pathway I